Ornithine biosynthesis

Organism: Fragaria vesca
Source: Plant Reactome R-FVE-1119539; GO: L-ornithine biosynthetic process (GO:0006592)

Inferred computationally, by protein orthology, from the curated rice pathway; names of forms and residue numbers follow that pathway's proteins.

Part of: Amino acid biosynthesis

Steps in order:

Reaction 1: Conversion of NAcGlu to N-acetylglutamyl phosphate
Inputs: NAcGlu + ATP
Outputs: N-acetylglutamyl-phosphate + ADP
Location: plastid stroma
Enzyme or catalyst: mrna15452.1-v1.0-hybrid, acetylglutamate kinase activity (EC 2.7.2.8)
Where:
  NAcGlu = N-acetyl-L-glutamic acid
  N-acetylglutamyl-phosphate = N-acetyl-L-gamma-glutamyl phosphate
Followed by: step 2

Reaction 2: Conversion of N-acetylglutamyl phosphate to N-acetyl-L-glutamate-5-semialdehyde
Inputs: N-acetylglutamyl-phosphate + NADPH
Outputs: N-acetyl-L-glutamate 5-semialdehyde + NADP+ + Pi
Location: plastid stroma
Enzyme or catalyst: Homologues of N-acetyl-gamma-glutamyl-phosphate reductase, N-acetyl-gamma-glutamyl-phosphate reductase (NADP+) activity (EC 1.2.1.38)
Where:
  N-acetyl-L-glutamate 5-semialdehyde = 2-acetamido-5-oxopentanoic acid
  Homologues of N-acetyl-gamma-glutamyl-phosphate reductase = any of mrna31915.1-v1.0-hybrid, mrna31916.1-v1.0-hybrid
Followed by: step 3

Reaction 3: Conversion of L-Glu to N-acetyl-L-ornithine
Inputs: L-Glu + N-acetyl-L-glutamate 5-semialdehyde
Outputs: N-acetyl-L-ornithine + 2OG
Location: plastid stroma
Enzyme or catalyst: Homologues of acetylornithine transaminase, aspartate-semialdehyde dehydrogenase (NADP+) activity (EC 1.2.1.11)
Where:
  L-Glu = L-glutamate(1-)
  N-acetyl-L-ornithine = N(2)-acetyl-L-ornithine
  2OG = 2-oxoglutarate(2-)
  Homologues of acetylornithine transaminase = any of mrna30039.1-v1.0-hybrid, mrna15954.1-v1.0-hybrid
Followed by: step 4
Leads on, in another pathway, to: Synthesis of L-Ornithine catalyzed by acetyltransferase (in Arginine biosynthesis)

Reaction 4: Synthesis of L-Ornithine catalyzed by deacetylase
Inputs: N-acetyl-L-ornithine + H2O
Outputs: L-Orn + CH3COO-
Location: plastid stroma
Enzyme or catalyst: mrna10695.1-v1.0-hybrid, acetylornithine deacetylase activity (EC 3.5.1.16)
Where:
  L-Orn = L-ornithinium(1+)
  CH3COO- = acetic acid
Leads on, in another pathway, to: ornithine carbamoyltransferase (in Proline biosynthesis V (from arginine)); Conversion of L-Ornithine to L-citrulline (in Arginine biosynthesis); ornithine carbamoyltransferase (L-ornithine to L-citrulline) (in Citrulline biosynthesis)

Genes (6): mrna10695.1-v1.0-hybrid, mrna15452.1-v1.0-hybrid, mrna15954.1-v1.0-hybrid, mrna30039.1-v1.0-hybrid, mrna31915.1-v1.0-hybrid, mrna31916.1-v1.0-hybrid